Phospholipid biosynthesis I

Organism: Oryza glaberrima
Source: Plant Reactome R-OGL-1119402; GO: phospholipid biosynthetic process (GO:0008654)

Inferred computationally, by protein orthology, from the curated rice pathway; names of forms and residue numbers follow that pathway's proteins.

Parent pathway: Fatty acid and lipid metabolism

Steps, following the curated links (steps without a link are placed after those that make their inputs):

(1) G3P from DHAP
Inputs: DHAP + H+ + NAD(P)H
Outputs: G3P + NAD(P)+
Compartment: cytosol
Where:
  DHAP = glycerone phosphate(2-)
  G3P = sn-glycerol 3-phosphate(2-)

(2) Synthesis of 1-acyl-sn-glycerol-3-phosphate
Inputs: G3P + acyl-CoA
Outputs: 1-acyl LPA + CoA-SH
Compartment: cytosol
Enzyme or catalyst: LOC127779752 [endoplasmic reticulum membrane], glycerol-3-phosphate O-acyltransferase activity (EC 2.3.1.15)
Where:
  1-acyl LPA = 1-acyl-sn-glycerol 3-phosphate
  CoA-SH = coenzyme A(4-)

(3) Synthesis of phosphatidic acid
Inputs: 1-acyl LPA + acyl-CoA
Outputs: PA + CoA-SH
Compartment: cytosol
Enzyme or catalyst: LOC127754941 [endoplasmic reticulum membrane], 1-acylglycerol-3-phosphate O-acyltransferase activity (EC 2.3.1.51)
Where:
  PA = phosphatidate(2-)
Leads to: step 4

(4) CDP-DAG synthesis
Inputs: CTP [cytosol] + PA [cytosol]
Outputs: CDP-DAG [endoplasmic reticulum membrane] + PPi [cytosol]
Enzyme or catalyst: Phosphatidate cytidylyltransferase [endoplasmic reticulum membrane], phosphatidate cytidylyltransferase activity (EC 2.7.7.41)
Where:
  CDP-DAG = CDP-diacylglycerol(2-)
  Phosphatidate cytidylyltransferase = any of LOC127753193, LOC127753647
Leads to: step 5
Leads on, in another pathway, to: CDP-diacylglycerol+glycerol-3-phosphate-->phosphatidylglycerol phosphate+CMP (in Cardiolipin biosynthesis)

(5) Synthesis of phosphatidylserine
Inputs: L-Ser [cytosol] + CDP-DAG [endoplasmic reticulum membrane]
Outputs: CMP [cytosol] + PS [endoplasmic reticulum membrane]
Enzyme or catalyst: CDP-DAG-serine O-phosphatidyltransferase [endoplasmic reticulum membrane], CDP-diacylglycerol-serine O-phosphatidyltransferase activity (EC 2.7.8.8)
Where:
  L-Ser = L-serine zwitterion
  CMP = cytidine 5'-monophosphate(2-)
  PS = 3-sn-phosphatidyl-L-serine
  CDP-DAG-serine O-phosphatidyltransferase = any of LOC127772534, ORGLA01G0010900

(6) Decarboxylation of phosphatidylserine
Inputs: PS [mitochondrial inner membrane]
Outputs: PE [mitochondrial inner membrane] + CO2 [mitochondrial matrix]
Enzyme or catalyst: Phosphatidylserine decarboxylase [mitochondrial inner membrane], phosphatidylserine decarboxylase activity (EC 4.1.1.65)
Where:
  PE = phosphatidylethanolamine zwitterion
  Phosphatidylserine decarboxylase = any of LOC127767114, Homologues of Phosphatidylserine decarboxylase
  Homologues of Phosphatidylserine decarboxylase = any of PSD2

(7) Synthesis of 1-acyl-sn-glycerol-3-phosphate
Inputs: acyl-CoA [chloroplast stroma] + G3P [chloroplast stroma]
Outputs: 1-acyl-sn-glycerol-3-phosphate [chloroplast envelope] + CoA-SH [chloroplast stroma]
Enzyme or catalyst: LOC127752804 [chloroplast stroma], glycerol-3-phosphate O-acyltransferase activity (EC 2.3.1.15)

(8) Synthesis of phosphatidic acid
Inputs: 1-acyl-sn-glycerol-3-phosphate [chloroplast envelope] + acyl-CoA [chloroplast stroma]
Outputs: PA [chloroplast envelope] + CoA-SH [chloroplast stroma]
Enzyme or catalyst: 1-acylglycerol-3-phosphate O-acyltransferase [chloroplast envelope], 1-acylglycerol-3-phosphate O-acyltransferase activity (EC 2.3.1.51)
Where:
  1-acylglycerol-3-phosphate O-acyltransferase = any of LOC127772907, LOC127759915

(9) DHAP from G3P
Inputs: G3P + NAD(P)+
Outputs: DHAP + H+ + NAD(P)H
Compartment: cytosol
Enzyme or catalyst: Glycerol-3-phosphate dehydrogenase, glycerol-3-phosphate dehydrogenase [NAD(P)+] activity (EC 1.1.1.94)
Where:
  Glycerol-3-phosphate dehydrogenase = any of ORGLA01G0391900, LOC127771344, LOC127772575, LOC127755053

Members (15): LOC127752804, LOC127753193, LOC127753647, LOC127754941, LOC127755053, LOC127759915, LOC127767114, LOC127771344, LOC127772534, LOC127772575, LOC127772907, LOC127779752, ORGLA01G0010900, ORGLA01G0391900, PSD2